# Various types of N-glycan biosynthesis - Humulus lupulus (common hop)
KEGG pathway hlp00513
Organism: Humulus lupulus (common hop) (Eukaryotes > Plants > Eudicots > Hemp family)
Projected from a reference pathway through KEGG orthologs, so not all of it need apply to this organism.
Only part of this genome's gene assignments is listed here.
Class: Metabolism > Glycan biosynthesis and metabolism

Reactions:
(Glc)3 (GlcNAc)2 (Man)9 (PP-Dol)1 + Protein asparagine => Dolichyl diphosphate + (Glc)3 (GlcNAc)2 (Man)9 (Asn)1. Protein asparagine + G00008 <=> Dolichyl diphosphate + G00009 (R05976, EC 2.4.99.18). Catalysed by dolichyl-diphosphooligosaccharide---protein glycosyltransferase: 133797093; dolichyl-diphosphooligosaccharide---protein glycosyltransferase subunit 2 (ribophorin II): 133785024; dolichyl-diphosphooligosaccharide---protein glycosyltransferase subunit DAD1/OST2: 133777780; dolichyl-diphosphooligosaccharide---protein glycosyltransferase subunit MAGT1/TUSC3: 133795595; oligosaccharyltransferase complex subunit OSTC: 133782227; transmembrane protein 258: 133797215; dolichyl-diphosphooligosaccharide--protein glycosyltransferase subunit KCP2: 133802441.
(GlcNAc)2 (Man)9 (Asn)1 => (GlcNAc)2 (Man)8 (Asn)1. H2O + G00011 <=> D-Mannose + G10694 (R06722, EC 3.2.1.209). Catalysed by endoplasmic reticulum Man9GlcNAc2 1,2-alpha-mannosidase: 133801136.
(GlcNAc)2 (Man)8 (Asn)1 => (GlcNAc)2 (Man)5 (Asn)1. G10694 + 3 H2O <=> G00012 + 3 D-Mannose (R12479, EC 3.2.1.113). Catalysed by mannosyl-oligosaccharide alpha-1,2-mannosidase: 133821813.
(GlcNAc)2 (Man)5 (Asn)1 => (GlcNAc)3 (Man)5 (Asn)1. UDP-N-acetyl-D-glucosamine + G00012 <=> UDP + G00013 (R05983, EC 2.4.1.101). Catalysed by alpha-1,3-mannosyl-glycoprotein beta-1,2-N-acetylglucosaminyltransferase: 133787389.
(GlcNAc)3 (Man)5 (Asn)1 => (GlcNAc)3 (Man)3 (Asn)1. G00013 + 2 H2O <=> G00014 + 2 alpha-D-Mannose (R05984, EC 3.2.1.114). Catalysed by alpha-mannosidase II: 133818080.
(GlcNAc)3 (Man)3 (Asn)1 => (GlcNAc)4 (Man)3 (Asn)1. UDP-N-acetyl-D-glucosamine + G00014 <=> UDP + G00015 (R05985, EC 2.4.1.143). Catalysed by alpha-1,6-mannosyl-glycoprotein beta-1,2-N-acetylglucosaminyltransferase: 133818363.
(GlcNAc)4 (Man)3 (Asn)1 => (GlcNAc)4 (Man)3 (Xyl)1 (Asn)1. UDP-D-xylose + G00015 <=> UDP + G00179 (R06016, EC 2.4.2.38). Catalysed by glycoprotein 2-beta-D-xylosyltransferase: 133782298.
(GlcNAc)4 (Man)3 (Xyl)1 (Asn)1 => (GlcNAc)4 (LFuc)1 (Man)3 (Xyl)1 (Asn)1. GDP-L-fucose + G00179 <=> GDP + G13056 (R09318, EC 2.4.1.214). Catalysed by glycoprotein 3-alpha-L-fucosyltransferase: 133797408.
(GlcNAc)3 (LFuc)1 (Man)3 (Asn)1 => (GlcNAc)3 (LFuc)2 (Man)3. GDP-L-fucose + G10770 <=> GDP + G05477 (R11318, EC 2.4.1.214). Catalysed by glycoprotein 3-alpha-L-fucosyltransferase: 133797408.
UDP-N-acetyl-D-glucosamine + N-Acetyl-D-glucosaminyldiphosphodolichol <=> UDP + N,N'-Chitobiosyldiphosphodolichol (R05970, EC 2.4.1.141). Catalysed by beta-1,4-N-acetylglucosaminyltransferase: 133790884; beta-1,4-N-acetylglucosaminyltransferase: 133800863.
GDP-D-mannose + N,N'-Chitobiosyldiphosphodolichol <=> GDP + G00003 (R05972, EC 2.4.1.142). Catalysed by beta-1,4-mannosyltransferase: 133803299.
GDP-D-mannose + G00003 <=> GDP + G00004 (R05973, EC 2.4.1.132). Catalysed by alpha-1,3/alpha-1,6-mannosyltransferase: 133802478.
G00005 + GDP-D-mannose <=> G10526 + GDP (R06127, EC 2.4.1.131). Catalysed by alpha-1,2-mannosyltransferase: 133798252.
G10526 + GDP-D-mannose <=> G00006 + GDP (R06128, EC 2.4.1.131). Catalysed by alpha-1,2-mannosyltransferase: 133798252.
GDP-D-mannose + G00004 <=> GDP + G00005 (R06238, EC 2.4.1.257). Catalysed by alpha-1,3/alpha-1,6-mannosyltransferase: 133802478.
Dolichyl phosphate D-mannose + G00006 <=> Dolichyl phosphate + G10595 (R06258, EC 2.4.1.258). Catalysed by alpha-1,3-mannosyltransferase: 133794795.
Dolichyl phosphate D-mannose + G10596 <=> Dolichyl phosphate + G10597 (R06260, EC 2.4.1.260). Catalysed by alpha-1,6-mannosyltransferase: 133805432.
Dolichyl phosphate D-mannose + G10597 <=> Dolichyl phosphate + G00007 (R06261, EC 2.4.1.261). Catalysed by alpha-1,2-mannosyltransferase: 133802535.

Interactions and regulation (reference wiring, genes placed by orthology):
Key: -> activation, -| inhibition, => induced expression, =| repressed expression, --- binding, -+- dissociation, ..> indirect effect, -/- lost interaction, ... state change.
133801136 [MAN1B] is linked to 133821813 [MAN1A_C] (relation type not given)
133821813 [MAN1A_C] is linked to 133787389 [MGAT1] (relation type not given)
133787389 [MGAT1] is linked to 133818080 [MAN2] (relation type not given)
133818080 [MAN2] is linked to 133818363 [MGAT2] (relation type not given)
133818363 [MGAT2] is linked to 133782298 [XYLT] (relation type not given)
133782298 [XYLT] is linked to 133797408 [glycoprotein 3-alpha-L-fucosyltransferase] (relation type not given)

Modules complete in this genome:
N-glycosylation by oligosaccharyltransferase (M00072)
